One subsystem of Path2Models BMID000000140797, a genome-scale metabolic model of Brucella canis (strain ATCC 23365 / NCTC 10854): 5 reactions and 10 genes.
The model assigns no subsystems; reactions are grouped by the KEGG pathway of their KEGG reaction, so a group may be only a fragment of its pathway. Arrows are two-way because the pipeline did not curate directions.

- H2O + citraconate(2-) <-> D-erythro-3-methylmalate(2-) in the intracellular. R03898 (EC 4.2.1.35), encoded by leuC or leuD.
- NADH(2-) + CO(2) + 2-oxobutanoate <-> D-erythro-3-methylmalate(2-) + NAD(+) in the intracellular. (2R,3S)-3-methylmalate:NAD+ oxidoreductase (EC 1.1.1.85, 1.1.1.n5), encoded by leuB.
- H2O + citraconate(2-) <-> D-citramalate(2-) in the intracellular. (R)-2-Methylmalate hydro-lyase (EC 4.2.1.35), encoded by leuC or leuD.
- H(+) + 2 pyruvate <-> CO(2) + 2-acetyllactate in the intracellular. pyruvate:pyruvate acetaldehydetransferase (decarboxylating) (EC 2.2.1.6, 4.1.3.18), encoded by ilvN or BCAN_RS06435 or BCAN_RS14495 or MetaCyc_GJ7I_1402_MONOMER or MetaCyc_GJ7I_1403_MONOMER.
- CoA + itaconate(2-) + ATP <-> itaconyl-CoA(5-) + ADP + phosphate in the intracellular. Itaconate:CoA ligase (ADP-forming) (EC 6.2.1.5), encoded by sucD or sucC.

Subsystem: C5-Branched dibasic acid metabolism